Organism: Ailuropoda melanoleuca. Proteins placed by automatic annotation (unreviewed entries).

Sub-pathway: dUMP from dCTP (dUTP route)
Step 2 of 2: dUTP diphosphatase (EC 3.6.1.23). Genes: DUT (G1L529)
  dUTP + H2O = dUMP + diphosphate + H(+) [RHEA:10248]

Pathway: dUMP biosynthesis (pyrimidine metabolism) in Ailuropoda melanoleuca.
